# One carbon pool by folate - Aquibium oceanicum
KEGG pathway meso00670
Organism: Aquibium oceanicum (Prokaryotes > Bacteria > Alphaproteobacteria > Aquibium)
Derived from the reference map by orthology, which does not show that the pathway is active here.
Only part of this genome's gene assignments is listed here.
Class: Metabolism > Metabolism of cofactors and vitamins

Betaine biosynthesis, choline => betaine (module M00555, complete in this genome):
(1) Choline => Betaine aldehyde. Choline + Acceptor <=> Betaine aldehyde + Reduced acceptor (R01025, EC 1.1.99.1). Catalysed by choline dehydrogenase: BSQ44_08910.
(2) Betaine aldehyde => Betaine. Betaine aldehyde + NAD+ + H2O <=> Betaine + NADH + 2 H+ (R02565, EC 1.2.1.8). Catalysed by betaine-aldehyde dehydrogenase: BSQ44_08905, BSQ44_24720. Alternatively: Betaine aldehyde + NADP+ + H2O <=> Betaine + NADPH + 2 H+ (R02566, EC 1.2.1.8). Catalysed by betaine-aldehyde dehydrogenase: BSQ44_08905, BSQ44_24720.

Further reactions:
* Tetrahydrofolate <=> 5,10-Methylenetetrahydrofolate. 5,10-Methylenetetrahydrofolate + Glycine + H2O <=> Tetrahydrofolate + L-Serine (R00945, EC 2.1.2.1). Catalysed by glycine hydroxymethyltransferase: glyA (BSQ44_17610).
* N,N-Dimethylglycine => Sarcosine. N,N-Dimethylglycine + Tetrahydrofolate + Electron-transferring flavoprotein <=> Sarcosine + 5,10-Methylenetetrahydrofolate + Reduced electron-transferring flavoprotein (R01565, EC 1.5.8.4). Catalysed by dimethylglycine dehydrogenase: BSQ44_15470, BSQ44_15795.
* L-Cystathionine => L-Cysteine. L-Cystathionine + H2O <=> L-Cysteine + Ammonia + 2-Oxobutanoate (R01001, EC 4.4.1.1). Catalysed by cystathionine gamma-lyase: BSQ44_16460.
* Tetrahydrofolate <=> 5,10-Methylenetetrahydrofolate. [Protein]-S8-aminomethyldihydrolipoyllysine + Tetrahydrofolate <=> Dihydrolipoylprotein + 5,10-Methylenetetrahydrofolate + Ammonia (R04125, EC 2.1.2.10). Catalysed by glycine cleavage system T protein (aminomethyltransferase): BSQ44_12145, BSQ44_23655.
* 5,10-Methenyltetrahydrofolate => Folinic acid. Folinic acid <=> 5,10-Methenyltetrahydrofolate + H2O (R02300, EC 2.1.2.10). Catalysed by glycine cleavage system T protein (aminomethyltransferase): BSQ44_12145, BSQ44_23655.
* 10-Formyltetrahydrofolate => Tetrahydrofolate. 10-Formyltetrahydrofolate + H2O <=> Formate + Tetrahydrofolate (R00944, EC 3.5.1.10). Catalysed by formyltetrahydrofolate deformylase: BSQ44_08450.

Other genes on the map:
* BSQ44_12135: glycine dehydrogenase (aminomethyl-transferring) [K00281; EC 1.4.4.2]
* BSQ44_00920: dihydrolipoyl dehydrogenase [K00382; EC 1.8.1.4]
* BSQ44_15295: dihydrolipoyl dehydrogenase [K00382; EC 1.8.1.4]
* BSQ44_21040: dihydrolipoyl dehydrogenase [K00382; EC 1.8.1.4]
* BSQ44_12140: glycine cleavage system protein H [K02437]

Modules complete in this genome:
* Betaine biosynthesis, choline => betaine (M00555)
* Glycine cleavage system (M00621)
